Organism: Chara braunii
Source: MapMan bin assignment (PLAZA 5.0)

Genes assigned to this bin (1):
- CBR_g20101

MapMan bin: Protein translocation > chloroplast > inner envelope TIC translocation system > TOC-TIC interconnecting protein (Tic236)
Identifier: 23.1.3.7
Parent bin: Protein translocation > chloroplast > inner envelope TIC translocation system
